L-cysteine biosynthesis in Tetragenococcus muriaticus 3MR10-3

Class: Amino-acid biosynthesis. Proteins placed by automatic annotation (unreviewed entries).

Sub-pathway: L-cysteine from L-serine
Step 1 of 2: serine O-acetyltransferase (EC 2.3.1.30). Genes: TMU3MR103_0536 (A0A091C386)
  L-serine + acetyl-CoA = O-acetyl-L-serine + CoA [RHEA:24560]
Step 2 of 2: cysteine synthase (EC 2.5.1.47). Genes: TMU3MR103_0530 (A0A091C6K2)
  O-acetyl-L-serine + hydrogen sulfide = L-cysteine + acetate [RHEA:14829]
